Riboflavin metabolism - Nocardia mangyaensis
KEGG pathway nsl00740
Organism: Nocardia mangyaensis (Prokaryotes > Bacteria > Actinomycetota > Nocardia)
Genes are placed on KEGG's reference pathway by orthology. The organism may not use every step.
Class: Metabolism > Metabolism of cofactors and vitamins

Riboflavin biosynthesis, plants and bacteria, GTP => riboflavin/FMN/FAD (module M00125, partly present)
1. GTP => 2,5-Diamino-6-(5-phospho-D-ribosylamino)pyrimidin-4(3H)-one. GTP + 4 H2O <=> Formate + 2,5-Diamino-6-(5-phospho-D-ribosylamino)pyrimidin-4(3H)-one + 2 Orthophosphate (R00425, EC 3.5.4.25). Catalysed by GTP cyclohydrolase II: BOX37_15970; 3,4-dihydroxy 2-butanone 4-phosphate synthase / GTP cyclohydrolase II: BOX37_19100.
2. 2,5-Diamino-6-(5-phospho-D-ribosylamino)pyrimidin-4(3H)-one => 5-Amino-6-(5'-phosphoribosylamino)uracil. Reaction R03459. No gene is listed for this step.
3. 5-Amino-6-(5'-phosphoribosylamino)uracil => 5-Amino-6-(5'-phospho-D-ribitylamino)uracil. Reaction R03458. No gene is listed for this step.
4. 5-Amino-6-(5'-phospho-D-ribitylamino)uracil => 5-Amino-6-(1-D-ribitylamino)uracil. Reaction R07280. No gene is listed for this step.
5. New starting compound: D-Ribulose 5-phosphate => L-3,4-Dihydroxybutan-2-one 4-phosphate. D-Ribulose 5-phosphate <=> L-3,4-Dihydroxybutan-2-one 4-phosphate + Formate (R07281, EC 4.1.99.12). Catalysed by 3,4-dihydroxy 2-butanone 4-phosphate synthase: BOX37_12840; 3,4-dihydroxy 2-butanone 4-phosphate synthase / GTP cyclohydrolase II: BOX37_19100.
6. 5-Amino-6-(1-D-ribitylamino)uracil + L-3,4-Dihydroxybutan-2-one 4-phosphate => 6,7-Dimethyl-8-(D-ribityl)lumazine. 5-Amino-6-(1-D-ribitylamino)uracil + L-3,4-Dihydroxybutan-2-one 4-phosphate <=> 6,7-Dimethyl-8-(D-ribityl)lumazine + 2 H2O + Orthophosphate (R04457, EC 2.5.1.78). Catalysed by 6,7-dimethyl-8-ribityllumazine synthase: BOX37_08135, BOX37_19095.
7. 6,7-Dimethyl-8-(D-ribityl)lumazine => Riboflavin. 2 6,7-Dimethyl-8-(D-ribityl)lumazine <=> Riboflavin + 5-Amino-6-(1-D-ribitylamino)uracil (R00066, EC 2.5.1.9). Catalysed by riboflavin synthase: BOX37_19105.
8. Riboflavin => FMN. ATP + Riboflavin <=> ADP + FMN (R00549, EC 2.7.1.26). Catalysed by riboflavin kinase / FMN adenylyltransferase: BOX37_21030.
9. FMN => FAD. ATP + FMN <=> Diphosphate + FAD (R00161, EC 2.7.7.2). Catalysed by riboflavin kinase / FMN adenylyltransferase: BOX37_21030.

Further reactions
  FMN => Riboflavin. FMN + H2O <=> Riboflavin + Orthophosphate (R00548, EC 3.1.3.2). Catalysed by tartrate-resistant acid phosphatase type 5: BOX37_15885.
  Reduced FMN => Dimethylbenzimidazole. Reduced FMN + Oxygen <=> Dimethylbenzimidazole + D-Erythrose 4-phosphate + H2O (R09083, EC 1.13.11.79). Catalysed by 5,6-dimethylbenzimidazole synthase: BOX37_24565.
  FMN => Reduced FMN. Reduced FMN + NADP+ <=> FMN + NADPH + H+ (R05706, EC 1.5.1.38). Catalysed by FMN reductase: BOX37_23785.
